AMP biosynthesis via de novo pathway in Peribacillus muralis

Class: Purine metabolism. Proteins placed by automatic annotation (unreviewed entries).

Sub-pathway: AMP from IMP
Step 1 of 2: adenylosuccinate synthase (EC 6.3.4.4). Genes: purA (ABE28_023695, A0A1B3XVW1)
  IMP + L-aspartate + GTP = N(6)-(1,2-dicarboxyethyl)-AMP + GDP + phosphate + 2 H(+) [RHEA:15753]
Step 2 of 2: adenylosuccinate lyase (EC 4.3.2.2). Genes: ABE28_001895 (A0A1B3XIR8)
  (2S)-2-[5-amino-1-(5-phospho-beta-D-ribosyl)imidazole-4-carboxamido]succinate = 5-amino-1-(5-phospho-beta-D-ribosyl)imidazole-4-carboxamide + fumarate [RHEA:23920]
  N(6)-(1,2-dicarboxyethyl)-AMP = fumarate + AMP [RHEA:16853]
